Pathway: Galactose metabolism - Streptomyces deccanensis
KEGG pathway sdec00052
Organism: Streptomyces deccanensis (Prokaryotes > Bacteria > Actinomycetota > Streptomyces)
Projected from a reference pathway through KEGG orthologs, so not all of it need apply to this organism.
Class: Metabolism > Carbohydrate metabolism

Galactose degradation, Leloir pathway, galactose => alpha-D-glucose-1P (module M00632, complete in this genome):
1. D-Galactose <=> alpha-D-Galactose (R10619, EC 5.1.3.3). Catalysed by aldose 1-epimerase: L3078_25595, L3078_14155, L3078_14290.
2. alpha-D-Galactose => alpha-D-Galactose 1-phosphate. ATP + alpha-D-Galactose <=> ADP + alpha-D-Galactose 1-phosphate (R01092, EC 2.7.1.6). Catalysed by galactokinase: galK (L3078_19005).
3. alpha-D-Galactose 1-phosphate + UDP-glucose <=> UDP-alpha-D-galactose + D-Glucose 1-phosphate. UDP-glucose + alpha-D-Galactose 1-phosphate <=> D-Glucose 1-phosphate + UDP-alpha-D-galactose (R00955, EC 2.7.7.12). Catalysed by UDPglucose--hexose-1-phosphate uridylyltransferase: galT (L3078_19015).
4. UDP-alpha-D-galactose <=> UDP-glucose. UDP-glucose <=> UDP-alpha-D-galactose (R00291, EC 5.1.3.2). Catalysed by UDP-glucose 4-epimerase: galE (L3078_18210), galE (L3078_19010), galE (L3078_38970), L3078_26965, L3078_34495.

Further reactions:
- D-Galactonate => 2-Dehydro-3-deoxy-D-galactonate. D-Galactonate <=> 2-Dehydro-3-deoxy-D-galactonate + H2O (R03033, EC 4.2.1.6). Catalysed by galactonate dehydratase: dgoD (L3078_01365), dgoD (L3078_02750), L3078_14260.
- D-Tagatose 6-phosphate <=> D-Tagatose 1,6-bisphosphate. D-Tagatose 6-phosphate + ATP <=> D-Tagatose 1,6-bisphosphate + ADP (R03236, EC 2.7.1.11). Catalysed by ATP-dependent phosphofructokinase / diphosphate-dependent phosphofructokinase: L3078_31535, L3078_43040, L3078_12450, L3078_07155.
- Lactose => alpha-D-Glucose + D-Galactose. Lactose + H2O <=> alpha-D-Glucose + D-Galactose (R01678, EC 3.2.1.23). Catalysed by beta-galactosidase: L3078_23775, L3078_38530, L3078_36035, L3078_41200, L3078_43825.
- alpha-D-Glucose <=> alpha-D-Glucose 6-phosphate. ATP + alpha-D-Glucose <=> ADP + alpha-D-Glucose 6-phosphate (R01786, EC 2.7.1.2). Catalysed by glucokinase: L3078_20805, L3078_37210, L3078_05050, L3078_12495.
- Galactan => D-Galactose. Galactan + H2O <=> D-Galactose + Galactan (R01105, EC 3.2.1.23). Catalysed by beta-galactosidase: L3078_23775, L3078_38530, L3078_36035, L3078_41200, L3078_43825; beta-galactosidase: L3078_16995, L3078_32805, L3078_35405, L3078_42140, L3078_43830, L3078_04520, L3078_35410.
- alpha-D-Galactosyl-(1->3)-1D-myo-inositol <=> D-Galactose + myo-Inositol. alpha-D-Galactosyl-(1->3)-1D-myo-inositol + H2O <=> myo-Inositol + D-Galactose (R01194, EC 3.2.1.22). Catalysed by alpha-galactosidase: L3078_39075, L3078_32815.
- Raffinose => Sucrose. Raffinose + H2O <=> D-Galactose + Sucrose (R01103, EC 3.2.1.22). Catalysed by alpha-galactosidase: L3078_39075, L3078_32815.
- Sucrose => D-Glucose + D-Fructose. Sucrose + H2O <=> D-Fructose + D-Glucose (R00801, EC 3.2.1.20, 3.2.1.26). Catalysed by alpha-glucosidase: L3078_42590, L3078_02815, L3078_13040, L3078_07990, L3078_40655; beta-fructofuranosidase: L3078_14625.
- Raffinose => Melibiose. Raffinose + H2O <=> Melibiose + D-Fructose (R02410, EC 3.2.1.26). Catalysed by beta-fructofuranosidase: L3078_14625.
- Melibiose => D-Galactose + D-Glucose. Melibiose + H2O <=> D-Galactose + D-Glucose (R01101, EC 3.2.1.22). Catalysed by alpha-galactosidase: L3078_39075, L3078_32815.
- Stachyose => D-Galactose + Raffinose. Stachyose + H2O <=> Raffinose + D-Galactose (R03634, EC 3.2.1.22). Catalysed by alpha-galactosidase: L3078_39075, L3078_32815.
- Stachyose => D-Gal alpha 1->6D-Gal alpha 1->6D-Glucose. Stachyose + H2O <=> D-Gal alpha 1->6D-Gal alpha 1->6D-Glucose + D-Fructose (R03635, EC 3.2.1.26). Catalysed by beta-fructofuranosidase: L3078_14625.
- D-Gal alpha 1->6D-Gal alpha 1->6D-Glucose => Melibiose + D-Galactose. D-Gal alpha 1->6D-Gal alpha 1->6D-Glucose + H2O <=> D-Galactose + Melibiose (R05549, EC 3.2.1.22). Catalysed by alpha-galactosidase: L3078_39075, L3078_32815.
- D-Glucose 1-phosphate <=> UDP-glucose. UTP + D-Glucose 1-phosphate <=> Diphosphate + UDP-glucose (R00289, EC 2.7.7.9). Catalysed by UTP--glucose-1-phosphate uridylyltransferase: galU (L3078_19340), L3078_02010.
- D-Glucose 1-phosphate <=> alpha-D-Glucose 6-phosphate (R00959, EC 5.4.2.2). Catalysed by phosphoglucomutase: pgm (L3078_42700).
- 3-beta-D-Galactosyl-sn-glycerol <=> Glycerol + D-Galactose. 3-beta-D-Galactosyl-sn-glycerol + H2O <=> D-Galactose + Glycerol (R01104, EC 3.2.1.22). Catalysed by alpha-galactosidase: L3078_39075, L3078_32815.
- Epimelibiose <=> D-Mannose + D-Galactose. Epimelibiose + H2O <=> D-Mannose + D-Galactose (R01329, EC 3.2.1.22). Catalysed by alpha-galactosidase: L3078_39075, L3078_32815.
- Melibiitol <=> D-Sorbitol + D-Galactose. Melibiitol + H2O <=> D-Sorbitol + D-Galactose (R02926, EC 3.2.1.22). Catalysed by alpha-galactosidase: L3078_39075, L3078_32815.

Modules complete in this genome:
- Galactose degradation, Leloir pathway, galactose => alpha-D-glucose-1P (M00632)
- UDP-Gal biosynthesis, Gal => UDP-Gal (M00554)
